Organism: Kribbella caucasensis. Proteins placed by automatic annotation (unreviewed entries).

Member: D-alanine--D-alanine ligase (EC 6.3.2.4). Genes: ddl (EV643_10462, A0A4R6KI34), ddl (EV643_102555, A0A4R6KMP5), ddl (EV643_101666, A0A4R6KQ96)
  2 D-alanine + ATP = D-alanyl-D-alanine + ADP + phosphate + H(+) [RHEA:11224]
Member: UDP-N-acetylmuramate dehydrogenase (EC 1.3.1.98). Genes: murB (EV643_106360, A0A4R6KI92)
  UDP-N-acetyl-alpha-D-muramate + NADP(+) = UDP-N-acetyl-3-O-(1-carboxyvinyl)-alpha-D-glucosamine + NADPH + H(+) [RHEA:12248]
Member: glutamate racemase (EC 5.1.1.3). Genes: murI (EV643_111125, A0A4R6K9C2)
  L-glutamate = D-glutamate [RHEA:12813]
Member: UDP-N-acetylmuramoyl-L-alanine--D-glutamate ligase (EC 6.3.2.9). Genes: murD (EV643_10567, A0A4R6KGN6)
  UDP-N-acetyl-alpha-D-muramoyl-L-alanine + D-glutamate + ATP = UDP-N-acetyl-alpha-D-muramoyl-L-alanyl-D-glutamate + ADP + phosphate + H(+) [RHEA:16429]
Member: UDP-N-acetylglucosamine 1-carboxyvinyltransferase (EC 2.5.1.7). Genes: murA (EV643_102336, A0A4R6KLR8)
  phosphoenolpyruvate + UDP-N-acetyl-alpha-D-glucosamine = UDP-N-acetyl-3-O-(1-carboxyvinyl)-alpha-D-glucosamine + phosphate [RHEA:18681]
Member: UDP-N-acetylmuramate--L-alanine ligase (EC 6.3.2.8). Genes: murC (EV643_10570, A0A4R6KHX5)
  UDP-N-acetyl-alpha-D-muramate + L-alanine + ATP = UDP-N-acetyl-alpha-D-muramoyl-L-alanine + ADP + phosphate + H(+) [RHEA:23372]
Member: UDP-N-acetylmuramoyl-L-alanyl-D-glutamate--2,6-diaminopimelate ligase (EC 6.3.2.13). Genes: murE (EV643_10563, A0A4R6KL51)
  UDP-N-acetyl-alpha-D-muramoyl-L-alanyl-D-glutamate + meso-2,6-diaminopimelate + ATP = UDP-N-acetyl-alpha-D-muramoyl-L-alanyl-gamma-D-glutamyl-meso-2,6-diaminopimelate + ADP + phosphate + H(+) [RHEA:23676]
Member: UDP-N-acetylmuramoyl-tripeptide--D-alanyl-D-alanine ligase (EC 6.3.2.10). Genes: murF (EV643_10564, A0A4R6KJW3)
  D-alanyl-D-alanine + UDP-N-acetyl-alpha-D-muramoyl-L-alanyl-gamma-D-glutamyl-meso-2,6-diaminopimelate + ATP = UDP-N-acetyl-alpha-D-muramoyl-L-alanyl-gamma-D-glutamyl-meso-2,6-diaminopimeloyl-D-alanyl-D-alanine + ADP + phosphate + H(+) [RHEA:28374]
Member: phospho-N-acetylmuramoyl-pentapeptide-transferase (EC 2.7.8.13). Genes: mraY (EV643_10565, A0A4R6KH91)
  UDP-N-acetyl-alpha-D-muramoyl-L-alanyl-gamma-D-glutamyl-meso-2,6-diaminopimeloyl-D-alanyl-D-alanine + di-trans,octa-cis-undecaprenyl phosphate = di-trans,octa-cis-undecaprenyl diphospho-N-acetyl-alpha-D-muramoyl-L-alanyl-D-glutamyl-meso-2,6-diaminopimeloyl-D-alanyl-D-alanine + UMP [RHEA:28386]
Member: undecaprenyldiphospho-muramoylpentapeptide beta-N-acetylglucosaminyltransferase (EC 2.4.1.227). Genes: murG (EV643_10569, A0A4R6KIX2)
  di-trans,octa-cis-undecaprenyl diphospho-N-acetyl-alpha-D-muramoyl-L-alanyl-D-glutamyl-meso-2,6-diaminopimeloyl-D-alanyl-D-alanine + UDP-N-acetyl-alpha-D-glucosamine = di-trans,octa-cis-undecaprenyl diphospho-[N-acetyl-alpha-D-glucosaminyl-(1->4)]-N-acetyl-alpha-D-muramoyl-L-alanyl-D-glutamyl-meso-2,6-diaminopimeloyl-D-alanyl-D-alanine + UDP + H(+) [RHEA:31227]
Other members. Genes: EV643_14219 (A0A4R6J3S5), EV643_12753 (A0A4R6JER6), EV643_12751 (A0A4R6JFU1), EV643_11816 (A0A4R6K7D7), EV643_13114 (A0A4V3C6H5)

Pathway: peptidoglycan biosynthesis (cell wall biogenesis) in Kribbella caucasensis.
